very long chain fatty acid biosynthesis I

Organism: Kalanchoe fedtschenkoi
Source: KfedtschenkoiCyc enzyme list, placed on PMN pathways by enzyme name (computationally predicted pathway/genome database)

Steps:
1. a very-long-chain 2,3,4-saturated fatty acyl CoA + malonyl-CoA => a very-long-chain 3-oxoacyl-CoA + CO2 + coenzyme A (EC 2.3.1.199; RXN-7697)
   enzyme: very-long-chain 3-ketoacyl-CoA synthase, encoded by Kaladp0018s0144, Kaladp0018s0145, Kaladp0101s0049, Kaladp0096s0015, Kaladp0096s0016, Kaladp0036s0094, Kaladp0076s0414, Kaladp0008s0526, Kaladp0008s0329, Kaladp0008s0527, Kaladp0047s0162, Kaladp0029s0057, Kaladp0088s0025, Kaladp0020s0110, Kaladp0022s0012, Kaladp0515s0194, Kaladp0081s0057, Kaladp0095s0482, Kaladp0095s0261, Kaladp0095s0712, Kaladp0069s0032, Kaladp0095s0267, Kaladp0005s0040, Kaladp0050s0301, Kaladp0066s0103, Kaladp0024s0883, Kaladp0071s0255, Kaladp0550s0001, Kaladp0033s0215, Kaladp0060s0213, Kaladp0061s0038, Kaladp0061s0039, Kaladp1006s0005, Kaladp0062s0033, Kaladp0062s0077, Kaladp0062s0076, Kaladp0032s0060, Kaladp0001s0274
2. a very-long-chain 3-oxoacyl-CoA + NADPH + H+ => a very-long-chain (3R)-3-hydroxyacyl-CoA + NADP+ (EC 1.1.1.330; RXN-7698)
   enzyme: very-long-chain 3-oxoacyl-CoA reductase, encoded by Kaladp0053s0677, Kaladp0053s0678, Kaladp0053s0680, Kaladp0029s0021, Kaladp0029s0024, Kaladp0084s0017, Kaladp0088s0095, Kaladp0055s0355, Kaladp0055s0357, Kaladp0055s0358, Kaladp0020s0077, Kaladp1120s0002, Kaladp0095s0272, Kaladp0095s0275, Kaladp0095s0274, Kaladp0095s0276, Kaladp0095s0273, Kaladp0034s0106, Kaladp0034s0108, Kaladp0034s0105, Kaladp0034s0107, Kaladp0034s0109, Kaladp0024s0061, Kaladp0080s0137, Kaladp1106s0003, Kaladp0070s0064, Kaladp0058s0612, Kaladp0085s0037, Kaladp0048s0615
3. a very-long-chain (3R)-3-hydroxyacyl-CoA => a very-long-chain (2E)-2-enoyl-CoA + H2O (EC 4.2.1.134; RXN-11750)
   enzyme: very-long-chain 3-hydroxyacyl-CoA dehydratase, encoded by Kaladp0016s0400, Kaladp0038s0045, Kaladp0058s0642
4. a very-long-chain (2E)-2-enoyl-CoA + NADPH + H+ => a very-long-chain 2,3,4-saturated fatty acyl CoA + NADP+ (EC 1.3.1.93; RXN-7711)
   enzyme: very-long-chain enoyl-CoA reductase, encoded by Kaladp0039s0623

Genes (71): Kaladp0018s0144, Kaladp0018s0145, Kaladp0101s0049, Kaladp0096s0015, Kaladp0096s0016, Kaladp0036s0094, Kaladp0076s0414, Kaladp0008s0526, Kaladp0008s0329, Kaladp0008s0527, Kaladp0047s0162, Kaladp0029s0057, Kaladp0088s0025, Kaladp0020s0110, Kaladp0022s0012, Kaladp0515s0194, Kaladp0081s0057, Kaladp0095s0482, Kaladp0095s0261, Kaladp0095s0712, Kaladp0069s0032, Kaladp0095s0267, Kaladp0005s0040, Kaladp0050s0301, Kaladp0066s0103, Kaladp0024s0883, Kaladp0071s0255, Kaladp0550s0001, Kaladp0033s0215, Kaladp0060s0213, Kaladp0061s0038, Kaladp0061s0039, Kaladp1006s0005, Kaladp0062s0033, Kaladp0062s0077, Kaladp0062s0076, Kaladp0032s0060, Kaladp0001s0274, Kaladp0053s0677, Kaladp0053s0678, Kaladp0053s0680, Kaladp0029s0021, Kaladp0029s0024, Kaladp0084s0017, Kaladp0088s0095, Kaladp0055s0355, Kaladp0055s0357, Kaladp0055s0358, Kaladp0020s0077, Kaladp1120s0002, Kaladp0095s0272, Kaladp0095s0275, Kaladp0095s0274, Kaladp0095s0276, Kaladp0095s0273, Kaladp0034s0106, Kaladp0034s0108, Kaladp0034s0105, Kaladp0034s0107, Kaladp0034s0109, Kaladp0024s0061, Kaladp0080s0137, Kaladp1106s0003, Kaladp0070s0064, Kaladp0058s0612, Kaladp0085s0037, Kaladp0048s0615, Kaladp0016s0400, Kaladp0038s0045, Kaladp0058s0642, Kaladp0039s0623

Identifier: PWY-5080
Synonyms: VLCFAs biosynthesis I; VLCFAs biosynthesis
Pathway class: Fatty Acid Biosynthesis
Evidence in the reference record: computational

Summary (from the reference record of this pathway):
A significant amount of the fatty acids synthesized in animals by the cytosolic enzyme complex fatty acid synthase (FAS) or taken up by the diet are further elongated into very long chain fatty acids (VLCFAs), which are at least 22 carbons in length. VLCFAs are also important in plants, where they are the main constituents of hydrophobic polymers (such as cuticular waxes, seed oils and membrane sphigolipids) that prevent dessication at the leaf surface and provide stability to pollen grains [PMID 15277688]. VLCFAs are synthesized in the endoplasmic reticulum by sequential addition of C2 moieties from malonyl-CoA to preformed C18 acyl groups derived from the de novo fatty acid biosynthesis pathway. Each elongation cycle is composed of 4 reactions, similar to that of de novo fatty acid biosynthesis, condensation of a long-chain acyl-CoA and malonyl-CoA to form a 3-oxoacyl-CoA, reduction to a 3-hydroxyacyl-CoA, dehydration to a trans-2,3-dehydroacyl-CoA, and a final reduction to yield a chain-elongated fatty acyl-CoA [PMID 16564093]. Unlike in de novo fatty acid biosynthesis, malonyl-CoA rather than a malonyl-[acp] is used in the condensing reaction. The elongation cycle is catalyzed by a membrane-bound enzyme complex, the elongase [PMID 10907783], which is composed of four enzymes, 3-ketoacyl-CoA synthase or condensing enzyme [PMID 11341960], 3-ketoacyl-CoA reductase, 3-hydroxyacyl-CoA dehydratase and enoyl-CoA reductase [PMID 15829606]. Substrate and tissue specificity of VLCFAs elongation is determined by the condensing enzyme, which catalyzes the rate-limiting reaction. Both saturated and unsaturated fatty acids are elongated via this pathway. Both NADPH and NADH were shown used as the effective reducing power in the two reduction steps, however in many reported cases NADPH is the 'preferred' reductant (reviewed in [PMID 8190743] and [PMID 16564093]).
